# Chloroalkane and chloroalkene degradation - Chryseobacterium oryzae
KEGG pathway corz00625
Organism: Chryseobacterium oryzae (Prokaryotes > Bacteria > Bacteroidota > Chryseobacterium)
Derived from the reference map by orthology, which does not show that the pathway is active here.
Class: Metabolism > Xenobiotics biodegradation and metabolism

Reactions
  Chloroacetaldehyde => Chloroacetic acid. Chloroacetaldehyde + NAD+ + H2O <=> Chloroacetic acid + NADH + H+ (R05286, EC 1.2.1.3). Catalysed by aldehyde dehydrogenase (NAD+): MTP08_04855.
  trans-3-Chloro-2-propene-1-ol => trans-3-Chloroallyl aldehyde. trans-3-Chloro-2-propene-1-ol + NAD+ <=> trans-3-Chloroallyl aldehyde + NADH + H+ (R05233, EC 1.1.1.1). Catalysed by alcohol dehydrogenase, propanol-preferring: adhP (MTP08_09005).
  trans-3-Chloroallyl aldehyde => trans-3-Chloroacrylic acid. trans-3-Chloroallyl aldehyde + H2O <=> trans-3-Chloroacrylic acid + 2 H+ (R05237, EC 1.2.1.3). Catalysed by aldehyde dehydrogenase (NAD+): MTP08_04855.
  cis-3-Chloro-2-propene-1-ol => cis-3-Chloroallyl aldehyde. cis-3-Chloro-2-propene-1-ol + NAD+ <=> cis-3-Chloroallyl aldehyde + NADH + H+ (R05234, EC 1.1.1.1). Catalysed by alcohol dehydrogenase, propanol-preferring: adhP.
  cis-3-Chloroallyl aldehyde => cis-3-Chloroacrylic acid. cis-3-Chloroallyl aldehyde + H2O <=> cis-3-Chloroacrylic acid + 2 H+ (R05238, EC 1.2.1.3). Catalysed by aldehyde dehydrogenase (NAD+): MTP08_04855.
